Organism: Duganella aquatilis. Proteins placed by automatic annotation (unreviewed entries).

Member: glycine hydroxymethyltransferase (EC 2.1.2.1). Genes: glyA (GJ698_25340, A0A844DGI3)
  (6R)-5,10-methylene-5,6,7,8-tetrahydrofolate + glycine + H2O = (6S)-5,6,7,8-tetrahydrofolate + L-serine [RHEA:15481]
Member: methylenetetrahydrofolate reductase (NADH) (EC 1.5.1.54); methylenetetrahydrofolate reductase [NAD(P)H] (EC 1.5.1.20). Genes: metF (GJ698_20345, A0A844D2W1)
  (6S)-5-methyl-5,6,7,8-tetrahydrofolate + NAD(+) = (6R)-5,10-methylene-5,6,7,8-tetrahydrofolate + NADH + H(+) [RHEA:19821]
Member: methylenetetrahydrofolate dehydrogenase (NADP(+)) (EC 1.5.1.5); methenyltetrahydrofolate cyclohydrolase (EC 3.5.4.9). Genes: folD (GJ698_03660, A0A844D4Y6)
  (6R)-5,10-methylene-5,6,7,8-tetrahydrofolate + NADP(+) = (6R)-5,10-methenyltetrahydrofolate + NADPH [RHEA:22812]
  (6R)-5,10-methenyltetrahydrofolate + H2O = (6R)-10-formyltetrahydrofolate + H(+) [RHEA:23700]

Pathway: tetrahydrofolate interconversion (one-carbon metabolism) in Duganella aquatilis.
